Dimethylallyl diphosphate biosynthesis in Stieleria marina

Class: Isoprenoid biosynthesis. Proteins placed by automatic annotation (unreviewed entries).

Sub-pathway: dimethylallyl diphosphate from (2E)-4-hydroxy-3-methylbutenyl diphosphate
Step 1 of 1: 4-hydroxy-3-methylbut-2-enyl diphosphate reductase (EC 1.17.7.4). Genes: ispH_1 (K239x_07430, A0A517NNU5), ispH_2 (K239x_11730, A0A517NQ29)
  dimethylallyl diphosphate + 2 oxidized [2Fe-2S]-[ferredoxin] + H2O = (2E)-4-hydroxy-3-methylbut-2-enyl diphosphate + 2 reduced [2Fe-2S]-[ferredoxin] + 2 H(+) [RHEA:24825]
  isopentenyl diphosphate + 2 oxidized [2Fe-2S]-[ferredoxin] + H2O = (2E)-4-hydroxy-3-methylbut-2-enyl diphosphate + 2 reduced [2Fe-2S]-[ferredoxin] + 2 H(+) [RHEA:24488]
